# Methane metabolism - Methylophaga nitratireducenticrescens
KEGG pathway mej00680
Organism: Methylophaga nitratireducenticrescens (Prokaryotes > Bacteria > other Gammaproteobacteria > Methylophaga)
Projected from a reference pathway through KEGG orthologs, so not all of it need apply to this organism.
Class: Metabolism > Energy metabolism

[Formaldehyde assimilation, ribulose monophosphate pathway (module M00345, complete in this genome)]
(1) D-Ribulose 5-phosphate + Formaldehyde <=> D-arabino-Hex-3-ulose 6-phosphate (R05338, EC 4.1.2.43). Catalysed by 3-hexulose-6-phosphate synthase: hxlA (Q7A_2498), hxlA (Q7A_2501).
(2) D-arabino-Hex-3-ulose 6-phosphate <=> D-Fructose 6-phosphate (R05339, EC 5.3.1.27). Catalysed by 6-phospho-3-hexuloisomerase: hxlB (Q7A_2502).
(3) D-Fructose 6-phosphate => D-Fructose 1,6-bisphosphate. ATP + D-Fructose 6-phosphate <=> ADP + D-Fructose 1,6-bisphosphate (R00756, EC 2.7.1.11). Catalysed by 6-phosphofructokinase 2: Q7A_2056.
(4) D-Fructose 1,6-bisphosphate <=> D-Glyceraldehyde 3-phosphate. D-Fructose 1,6-bisphosphate <=> Glycerone phosphate + D-Glyceraldehyde 3-phosphate (R01068, EC 4.1.2.13). Catalysed by fructose-bisphosphate aldolase, class II: Q7A_566, Q7A_368.

[Methanofuran biosynthesis (module M00935, partly present)]
(1) D-Glyceraldehyde 3-phosphate => (5-Formylfuran-3-yl)methyl phosphate. (5-Formylfuran-3-yl)methyl phosphate + Orthophosphate + 2 H2O <=> 2 D-Glyceraldehyde 3-phosphate (R10935, EC 4.2.3.153). Catalysed by (5-formylfuran-3-yl)methyl phosphate synthase: Q7A_320.
(2) (5-Formylfuran-3-yl)methyl phosphate => [5-(Aminomethyl)furan-3-yl]methyl phosphate. Reaction R11038. No gene is listed for this step.
(3) [5-(Aminomethyl)furan-3-yl]methyl phosphate => [5-(Aminomethyl)furan-3-yl]methyl diphosphate. [5-(Aminomethyl)furan-3-yl]methyl phosphate + ATP <=> [5-(Aminomethyl)furan-3-yl]methyl diphosphate + ADP (R11039, EC 2.7.4.31). Catalysed by 5-(aminomethyl)-3-furanmethanol phosphate kinase: Q7A_53.
(4) New starting compound: L-Tyrosine => Tyramine. Reaction R00736. No gene is listed for this step.
(5) Tyramine => gamma-Glutamyltyramine. ATP + Tyramine + L-Glutamate <=> ADP + Orthophosphate + gamma-Glutamyltyramine (R10902, EC 6.3.4.24). Catalysed by tyramine---L-glutamate ligase: Q7A_50.
(6) [5-(Aminomethyl)furan-3-yl]methyl diphosphate + gamma-Glutamyltyramine => (4-{4-[2-(gamma-L-Glutamylamino)ethyl]phenoxymethyl}furan-2-yl)methanamine. [5-(Aminomethyl)furan-3-yl]methyl diphosphate + gamma-Glutamyltyramine <=> (4-{4-[2-(gamma-L-Glutamylamino)ethyl]phenoxymethyl}furan-2-yl)methanamine + Diphosphate (R11040, EC 2.5.1.131). Catalysed by (4-(4-[2-(gamma-L-glutamylamino)ethyl]phenoxymethyl)furan-2-yl)methanamine synthase: Q7A_51.

[Serine biosynthesis, glycerate-3P => serine (module M00020, partly present)]
(1) 3-Phospho-D-glycerate => 3-Phosphonooxypyruvate. Reaction R01513. No gene is listed for this step.
(2) 3-Phosphonooxypyruvate => O-Phospho-L-serine. O-Phospho-L-serine + 2-Oxoglutarate <=> 3-Phosphonooxypyruvate + L-Glutamate (R04173, EC 2.6.1.52). Catalysed by phosphoserine aminotransferase: Q7A_2097, Q7A_455.
(3) O-Phospho-L-serine => L-Serine. O-Phospho-L-serine + H2O <=> L-Serine + Orthophosphate (R00582, EC 3.1.3.3). Catalysed by phosphoserine phosphatase: serB (Q7A_2246).

[Further reactions]
  Glycine => L-Serine. 5,10-Methylenetetrahydrofolate + Glycine + H2O <=> Tetrahydrofolate + L-Serine (R00945, EC 2.1.2.1). Catalysed by glycine hydroxymethyltransferase: glyA (Q7A_2278).
  2-Phospho-D-glycerate <=> Phosphoenolpyruvate. 2-Phospho-D-glycerate <=> Phosphoenolpyruvate + H2O (R00658, EC 4.2.1.11). Catalysed by enolase 1/2/3: Q7A_1522.
  Phosphoenolpyruvate => Oxaloacetate. Orthophosphate + Oxaloacetate <=> H2O + Phosphoenolpyruvate + CO2 (R00345, EC 4.1.1.31). Catalysed by phosphoenolpyruvate carboxylase: Q7A_2929.
  Oxaloacetate => (S)-Malate. (S)-Malate + NAD+ <=> Oxaloacetate + NADH + H+ (R00342, EC 1.1.1.37). Catalysed by malate dehydrogenase: mdh (Q7A_97).
  CO2 => Formylmethanofuran. Formylmethanofuran + 2 Oxidized ferredoxin + H2O <=> Methanofuran + 2 Reduced ferredoxin + CO2 + 2 H+ (R03015, EC 1.2.7.12). Catalysed by formylmethanofuran dehydrogenase subunit A: Q7A_286, Q7A_1714; formylmethanofuran dehydrogenase subunit B: Q7A_287; formylmethanofuran dehydrogenase subunit C: Q7A_284.
  Formylmethanofuran => 5-Formyl-5,6,7,8-tetrahydromethanopterin. Formylmethanofuran + 5,6,7,8-Tetrahydromethanopterin <=> Methanofuran + 5-Formyl-5,6,7,8-tetrahydromethanopterin (R03390, EC 2.3.1.101). Catalysed by formylmethanofuran--tetrahydromethanopterin N-formyltransferase: fhcD (Q7A_285).
  5-Formyl-5,6,7,8-tetrahydromethanopterin <=> 5,10-Methenyltetrahydromethanopterin. 5,10-Methenyltetrahydromethanopterin + H2O <=> 5-Formyl-5,6,7,8-tetrahydromethanopterin + H+ (R03464, EC 3.5.4.27). Catalysed by methenyltetrahydromethanopterin cyclohydrolase: Q7A_44.
  Acetate <=> Acetyl phosphate. ATP + Acetate <=> ADP + Acetyl phosphate (R00315, EC 2.7.2.1). Catalysed by acetate kinase: Q7A_1066.
  Acetate <=> Acetyl-CoA. ATP + Acetate + CoA <=> AMP + Diphosphate + Acetyl-CoA (R00235, EC 6.2.1.1). Catalysed by acetyl-CoA synthetase: acs (Q7A_1891).
  (2R)-3-Sulfolactate => 3-Sulfopyruvate. (2R)-3-Sulfolactate + NAD+ <=> 3-Sulfopyruvate + NADH + H+ (R07136, EC 1.1.1.37). Catalysed by malate dehydrogenase: mdh.
  D-Fructose 1,6-bisphosphate => D-Fructose 6-phosphate. D-Fructose 1,6-bisphosphate + H2O <=> D-Fructose 6-phosphate + Orthophosphate (R00762, EC 3.1.3.11). Catalysed by fructose-1,6-bisphosphatase I: Q7A_283, Q7A_367.
  Methanol => Formaldehyde. Methanol + 2 Ferricytochrome cL <=> Formaldehyde + 2 Ferrocytochrome cL + 2 H+ (R01146, EC 1.1.2.10, 1.1.2.7). Catalysed by methanol dehydrogenase (cytochrome c) subunit 1: Q7A_537; methanol dehydrogenase (cytochrome c) subunit 2: Q7A_534; lanthanide-dependent methanol dehydrogenase: Q7A_864, Q7A_1973, Q7A_1457, Q7A_622.
  L-Serine => 5,10-Methylenetetrahydromethanopterin. L-Serine + 5,6,7,8-Tetrahydromethanopterin <=> 5,10-Methylenetetrahydromethanopterin + Glycine + H2O (R09099, EC 2.1.2.1). Catalysed by glycine hydroxymethyltransferase: glyA.
  5,10-Methylenetetrahydromethanopterin => 5,10-Methenyltetrahydromethanopterin. 5,10-Methylenetetrahydromethanopterin + NADP+ <=> 5,10-Methenyltetrahydromethanopterin + NADPH (R08059, EC 1.5.1.-). Catalysed by methylenetetrahydrofolate/methylenetetrahydromethanopterin dehydrogenase (NADP+): Q7A_616; methylene-tetrahydromethanopterin dehydrogenase: Q7A_614.
  2-Phospho-D-glycerate <=> 3-Phospho-D-glycerate (R01518, EC 5.4.2.12). Catalysed by 2,3-bisphosphoglycerate-independent phosphoglycerate mutase: Q7A_327.
  Formate => CO2. Formate + NAD+ <=> H+ + CO2 + NADH (R00519, EC 1.17.1.9). Catalysed by formate dehydrogenase major subunit: Q7A_805, Q7A_898, Q7A_903; formate dehydrogenase iron-sulfur subunit: Q7A_806, Q7A_899; formate dehydrogenase subunit delta: Q7A_803; formate dehydrogenase subunit gamma: Q7A_807, Q7A_901; formate dehydrogenase beta subunit: Q7A_902.
  Formylmethanofuran => Formate. Formylmethanofuran + H2O <=> Formate + Methanofuran (R08060, EC 1.2.7.12). Catalysed by formylmethanofuran dehydrogenase subunit A: Q7A_286, Q7A_1714; formylmethanofuran dehydrogenase subunit B: Q7A_287; formylmethanofuran dehydrogenase subunit C: Q7A_284.
  Pyruvate => Phosphoenolpyruvate. ATP + Pyruvate + H2O <=> AMP + Phosphoenolpyruvate + Orthophosphate (R00199, EC 2.7.9.2). Catalysed by pyruvate, water dikinase: Q7A_1390.
  5,6,7,8-Tetrahydromethanopterin + Formaldehyde => 5,10-Methylenetetrahydromethanopterin. 5,6,7,8-Tetrahydromethanopterin + Formaldehyde <=> 5,10-Methylenetetrahydromethanopterin + H2O (R08058, EC 4.2.1.147). Catalysed by 5,6,7,8-tetrahydromethanopterin hydro-lyase: fae (Q7A_47), fae (Q7A_1938), fae (Q7A_1764).

[Other genes on the map]
  moxJ (Q7A_536): methanol oxidation system protein MoxJ [K16254]
  moxG (Q7A_535): cytochrome c(L), periplasmic [K16255]
  Q7A_531: hypothetical protein [K16256]
  Q7A_1509: hypothetical protein [K16256]
  Q7A_530: VWA domain-containing protein [K16257]
  Q7A_1510: VWA domain-containing protein [K16257]
  Q7A_529: MxaK protein [K16258]
  Q7A_1511: MxaK protein [K16258]
  Q7A_528: MxaL protein [K16259]
  Q7A_1512: MxaL protein [K16259]
  Q7A_541: SRPBCC family protein [K16260]

[Modules complete in this genome]
  Formaldehyde assimilation, ribulose monophosphate pathway (M00345)
